# Chromatin organisation > post-translational histone modification > histone acetylation > HD1-type histone deacetylase family > class-I histone deacetylase activities > HDA9-PWR deacetylation complex

Organism: Manihot esculenta
Source: MapMan bin assignment (MapMan store resource 540)

Chromatin organisation > post-translational histone modification > histone acetylation > HD1-type histone deacetylase family > class-I histone deacetylase activities > HDA9-PWR deacetylation complex > deacetylase component HDA9 (1):
- LOC110613414 (histone deacetylase 9)

Chromatin organisation > post-translational histone modification > histone acetylation > HD1-type histone deacetylase family > class-I histone deacetylase activities > HDA9-PWR deacetylation complex > component PWR (2):
LOC110619181 LOC110624751

Chromatin organisation > post-translational histone modification > histone acetylation > HD1-type histone deacetylase family > class-I histone deacetylase activities > HDA9-PWR deacetylation complex > component HOS15 (2):
- LOC110628069 (WD40 repeat-containing protein HOS15)
- LOC110629281 (WD40 repeat-containing protein HOS15)

Identifier: 12.3.2.3.1.1
Parent bin: Chromatin organisation > post-translational histone modification > histone acetylation > HD1-type histone deacetylase family > class-I histone deacetylase activities
Child terms with annotated genes: Chromatin organisation > post-translational histone modification > histone acetylation > HD1-type histone deacetylase family > class-I histone deacetylase activities > HDA9-PWR deacetylation complex > deacetylase component HDA9 (1); Chromatin organisation > post-translational histone modification > histone acetylation > HD1-type histone deacetylase family > class-I histone deacetylase activities > HDA9-PWR deacetylation complex > component PWR (2); Chromatin organisation > post-translational histone modification > histone acetylation > HD1-type histone deacetylase family > class-I histone deacetylase activities > HDA9-PWR deacetylation complex > component HOS15 (2)
